A KEGG organism pathway
Organism: Mesorhizobium maamorense (Prokaryotes > Bacteria > Alphaproteobacteria > Mesorhizobium)
The steps and any description are KEGG's general ones. This genome's genes are matched to them by orthology.
Only part of this genome's gene assignments is listed here.

[Reactions]
Maleic acid <=> Fumarate (R01087, EC 5.2.1.1). Catalysed by maleate isomerase: eutA (ACIU1A_16825).
Iminoaspartate => Quinolinate. Quinolinate + 2 H2O + Orthophosphate <=> Iminoaspartate + Glycerone phosphate (R04292, EC 2.5.1.72). Catalysed by quinolinate synthase: nadA (ACIU1A_02535).
Succinate semialdehyde => Succinate. Succinate semialdehyde + NAD+ + H2O <=> Succinate + NADH + H+ (R00713, EC 1.2.1.16). Catalysed by succinate-semialdehyde dehydrogenase / glutarate-semialdehyde dehydrogenase: ACIU1A_16965.
Succinate semialdehyde => Succinate. Succinate semialdehyde + NADP+ + H2O <=> Succinate + NADPH + H+ (R00714, EC 1.2.1.16, 1.2.1.79). Catalysed by succinate-semialdehyde dehydrogenase / glutarate-semialdehyde dehydrogenase: ACIU1A_16965.
Nicotinate D-ribonucleotide <=> Nicotinate. Nicotinate D-ribonucleotide + Diphosphate + ADP + Orthophosphate <=> Nicotinate + 5-Phospho-alpha-D-ribose 1-diphosphate + ATP + H2O + H+ (R01724, EC 6.3.4.21). Catalysed by nicotinate phosphoribosyltransferase: pncB (ACIU1A_29240).
Nicotinate D-ribonucleotide => Nicotinate D-ribonucleoside. Nicotinate D-ribonucleotide + H2O <=> Nicotinate D-ribonucleoside + Orthophosphate (R03346, EC 3.1.3.5). Catalysed by 5'/3'-nucleotidase: surE (ACIU1A_12865).
Deamino-NAD+ => Nicotinate D-ribonucleotide. Deamino-NAD+ + H2O <=> AMP + Nicotinate D-ribonucleotide (R03004, EC 3.6.1.22, 3.6.1.9). Catalysed by NAD+ diphosphatase: nudC (ACIU1A_31425); nucleoside triphosphate diphosphatase: mazG (ACIU1A_10885).
Nicotinamide => Nicotinate. Nicotinamide + H2O <=> Nicotinate + Ammonia (R01268, EC 3.5.1.19). Catalysed by nicotinamidase/pyrazinamidase: pncA (ACIU1A_29200).
NAD+ => Nicotinamide D-ribonucleotide. NAD+ + H2O <=> AMP + Nicotinamide D-ribonucleotide (R00103, EC 3.6.1.22, 3.6.1.9). Catalysed by NAD+ diphosphatase: nudC; nucleoside triphosphate diphosphatase: mazG.
Nicotinamide D-ribonucleotide => Nicotinamide-beta-riboside. Nicotinamide D-ribonucleotide + H2O <=> Nicotinamide-beta-riboside + Orthophosphate (R02323, EC 3.1.3.5). Catalysed by 5'/3'-nucleotidase: surE.

This pathway is Nicotinate and nicotinamide metabolism - Mesorhizobium maamorense.
KEGG pathway meor00760
Class: Metabolism > Metabolism of cofactors and vitamins
